# Galactose metabolism - Haloterrigena alkaliphila
KEGG pathway hakz00052
Organism: Haloterrigena alkaliphila (Prokaryotes > Archaea > Methanobacteriota > Haloterrigena)
Derived from the reference map by orthology, which does not show that the pathway is active here.
Class: Metabolism > Carbohydrate metabolism

Reactions:
  UDP-alpha-D-galactose <=> UDP-glucose. UDP-glucose <=> UDP-alpha-D-galactose (R00291, EC 5.1.3.2). Catalysed by UDP-glucose 4-epimerase: J0X25_02780, J0X25_12610, J0X25_20520.
  D-Galactonate => 2-Dehydro-3-deoxy-D-galactonate. D-Galactonate <=> 2-Dehydro-3-deoxy-D-galactonate + H2O (R03033, EC 4.2.1.140). Catalysed by gluconate/galactonate dehydratase: J0X25_01030, J0X25_01075.
  2-Dehydro-3-deoxy-6-phospho-D-galactonate => D-Glyceraldehyde 3-phosphate. 2-Dehydro-3-deoxy-6-phospho-D-galactonate <=> Pyruvate + D-Glyceraldehyde 3-phosphate (R01064, EC 4.1.2.55). Catalysed by 2-dehydro-3-deoxy-phosphogluconate/2-dehydro-3-deoxy-6-phosphogalactonate aldolase: eda (J0X25_01035).
  alpha-D-Glucose <=> alpha-D-Glucose 6-phosphate. ATP + alpha-D-Glucose <=> ADP + alpha-D-Glucose 6-phosphate (R01786, EC 2.7.1.2). Catalysed by glucokinase: J0X25_03035.
  D-Glucose 1-phosphate <=> alpha-D-Glucose 6-phosphate (R00959, EC 5.4.2.2). Catalysed by phosphomannomutase / phosphoglucomutase: glmM (J0X25_06930).

Other genes on the map:
  J0X25_03255: sugar kinase [K28886; EC 2.7.1.178, 2.7.1.58]
